Organism: Chroococcidiopsis thermalis PCC 7203, genome GCF_000317125.1 (Cyanobacteriota); 3 of 3 orthologous groups of one pathway present.

- LipA, Lipoate synthase (COG0320; EC 2.8.1.8): CHRO_RS01530 (WP_245570523.1, 293 aa), CHRO_RS03230 (WP_041462759.1, 299 aa)
- LipB, Lipoate-protein ligase B (COG0321; EC 2.3.1.181): CHRO_RS12810 (WP_015154630.1, 241 aa)
- LplA, Lipoate-protein ligase A (COG0095; EC 6.3.1.20): CHRO_RS23125 (WP_015156649.1, 257 aa)

Pathway or system: Lipoate biosynthesis.
